Organism: Stenotrophomonas ginsengisoli. Proteins placed by automatic annotation (unreviewed entries).

Sub-pathway: L-homoserine from L-aspartate
Step 1 of 3: aspartate kinase (EC 2.7.2.4); homoserine dehydrogenase (EC 1.1.1.3). Genes: ABB30_14300 (A0A0R0CX52)
  L-aspartate + ATP = 4-phospho-L-aspartate + ADP [RHEA:23776]
  L-homoserine + NAD(+) = L-aspartate 4-semialdehyde + NADH + H(+) [RHEA:15757]
  L-homoserine + NADP(+) = L-aspartate 4-semialdehyde + NADPH + H(+) [RHEA:15761]
Step 2 of 3: aspartate-semialdehyde dehydrogenase (EC 1.2.1.11). Genes: asd (ABB30_11750, A0A0R0DB45)
  L-aspartate 4-semialdehyde + phosphate + NADP(+) = 4-phospho-L-aspartate + NADPH + H(+) [RHEA:24284]

Sub-pathway: L-methionine from L-homocysteine (MetH route)
Step 1 of 1: methionine synthase (EC 2.1.1.13). Genes: ABB30_12185 (A0A0R0DAL3)
  (6S)-5-methyl-5,6,7,8-tetrahydrofolate + L-homocysteine = (6S)-5,6,7,8-tetrahydrofolate + L-methionine [RHEA:11172]

Not placed at a step:
Other members. Genes: ABB30_07335 (A0A0R0DF27)

Pathway: L-methionine biosynthesis via de novo pathway (amino-acid biosynthesis) in Stenotrophomonas ginsengisoli.
